S-adenosyl-L-methionine biosynthesis in Sungouiella intermedia

Class: Amino-acid biosynthesis. Proteins placed by automatic annotation (unreviewed entries).

Sub-pathway: S-adenosyl-L-methionine from L-methionine
Step 1 of 1: methionine adenosyltransferase (EC 2.5.1.6). Genes: SAMEA4029010_CIC11G00000005627 (A0A1L0C178)
  L-methionine + ATP + H2O = S-adenosyl-L-methionine + phosphate + diphosphate [RHEA:21080]
